L-proline biosynthesis in Mixta intestinalis

Class: Amino-acid biosynthesis. Proteins placed by automatic annotation (unreviewed entries).

Sub-pathway: L-glutamate 5-semialdehyde from L-glutamate
Step 1 of 2: glutamate 5-kinase (EC 2.7.2.11). Genes: proB (C7M51_00222, A0A6P1PUJ5)
  L-glutamate + ATP = L-glutamyl 5-phosphate + ADP [RHEA:14877]
Step 2 of 2: glutamate-5-semialdehyde dehydrogenase (EC 1.2.1.41). Genes: proA_1 (C7M51_00223, A0A6P1PV90)
  L-glutamate 5-semialdehyde + phosphate + NADP(+) = L-glutamyl 5-phosphate + NADPH + H(+) [RHEA:19541]

Sub-pathway: L-proline from L-glutamate 5-semialdehyde
Step 1 of 1: pyrroline-5-carboxylate reductase (EC 1.5.1.2). Genes: proC (C7M51_00351, A0A6P1PVD9)
  L-proline + NADP(+) = (S)-1-pyrroline-5-carboxylate + NADPH + 2 H(+) [RHEA:14109]
  L-proline + NAD(+) = (S)-1-pyrroline-5-carboxylate + NADH + 2 H(+) [RHEA:14105]
